EMBL GEMs Methyloversatilis discipulorum FAM1: Alanine and Aspartate Metabolism
Organism: Methyloversatilis discipulorum FAM1
10 reactions and 11 genes.
The model file names no subsystems; reactions are grouped by the subsystem or pathway that their identifiers have in BiGG, VMH, KEGG or MetaCyc, so a group may be only a fragment of its pathway.

- L-Alanine <=> D-Alanine in the cytosol. Alanine racemase (EC 5.1.1.1), encoded by alr.
- D-Alanine + FAD + H2O => FADH2 + Ammonium + Pyruvate in the cytosol. D-Amino acid dehydrogenase (EC 1.4.99.1), encoded by METFAM1_RS0104840.
- 2-Oxoglutarate + L-Alanine <=> L-Glutamate + Pyruvate in the cytosol. L-alanine transaminase (EC 2.6.1.2), encoded by METFAM1_RS0102725 or METFAM1_RS0110545.
- 2-Oxoglutarate + L-Aspartate <=> L-Glutamate + Oxaloacetate in the cytosol. Aspartate transaminase (EC 2.6.1.1), encoded by METFAM1_RS0114280 or WP_019917873.1 or METFAM1_RS0110545 or METFAM1_RS0109140.
- 4-Phospho-L-aspartate + H+ + NADPH => L-Aspartate 4-semialdehyde + NADP+ + Phosphate in the cytosol. Aspartate semialdehyde dehydrogenase  irreversible (EC 1.2.1.11), encoded by asd.
- L-Asparagine + H2O => L-Aspartate + Ammonium in the periplasm. L-asparaginase (EC 3.5.1.38), encoded by METFAM1_RS0115355.
- L-Asparagine + H2O => L-Aspartate + Ammonium in the cytosol. L-asparaginase (EC 3.5.1.38), encoded by METFAM1_RS0115355.
- L-Aspartate + ATP + L-Glutamine + H2O => AMP + L-Asparagine + L-Glutamate + H+ + Diphosphate in the cytosol. Asparagine synthase (glutamine-hydrolysing) (EC 6.3.5.4), encoded by METFAM1_RS0117405.
- L-Aspartate + ATP + Ammonium => AMP + L-Asparagine + H+ + Diphosphate in the cytosol. Asparagine synthetase (EC 6.3.1.1), encoded by METFAM1_RS0115355.
- L-Aspartate + H2O + O2 => Hydrogen peroxide + Ammonium + Oxaloacetate in the cytosol. L-aspartate oxidase (EC 1.4.3.2), encoded by nadB.